Translation factors in Kyrpidia tusciae DSM 2912

Genome GCF_000092905.1 (Bacilli); 10 of 21 orthologous groups present.

- TufA, Translation elongation factor EF-Tu, a GTPase (COG0050): BTUS_RS00790 (WP_013074222.1, 396 aa)
- Pth, Peptidyl-tRNA hydrolase (COG0193; EC 3.1.1.29): BTUS_RS00385 (WP_013074144.1, 184 aa)
  an N-acyl-L-alpha-aminoacyl-tRNA + H2O = an N-acyl-L-amino acid + a tRNA + H(+)
- PrfA, Protein chain release factor RF1 (COG0216): BTUS_RS16190 (WP_013077143.1, 355 aa)
- Efp, Translation elongation factor P (EF-P)/translation initiation factor 5A (eIF-5A) (COG0231): BTUS_RS03630 (WP_013074770.1, 185 aa)
- Tsf, Translation elongation factor EF-Ts (COG0264): BTUS_RS07590 (WP_013075527.1, 216 aa)
- InfC, Translation initiation factor IF-3 (COG0290): BTUS_RS11600 (WP_013076260.1, 174 aa)
- InfA, Translation initiation factor IF-1 (COG0361): BTUS_RS00920 (WP_013074248.1, 72 aa)
- FusA, Translation elongation factor EF-G, a GTPase (COG0480): BTUS_RS00785 (WP_013074221.1, 691 aa)
- InfB, Translation initiation factor IF-2, a GTPase (COG0532): BTUS_RS07665 (WP_123809413.1, 840 aa)
- PrfB, Protein chain release factor PrfB (COG1186): BTUS_RS14075 (WP_013076737.1, 382 aa)
Not found in this genome: SUI1 (COG0023), SUI2 (COG1093), GCD2 (COG1184), eRF1 (COG1503), GCD7 (COG1601), TIF6 (COG1976), EFB1 (COG2092), SelB (COG3276), PrfC (COG4108), TEF1 (COG5256), GCD11 (COG5257)
